Gluconeogenesis in Deminuibacter soli

Class: Carbohydrate biosynthesis. Proteins placed by automatic annotation (unreviewed entries).

Member: glucose-6-phosphate isomerase (EC 5.3.1.9). Genes: pgi (DXN05_16790, A0A3E1NGP5)
  alpha-D-glucose 6-phosphate = beta-D-fructose 6-phosphate [RHEA:11816]
Member: triose-phosphate isomerase (EC 5.3.1.1). Genes: tpiA (DXN05_11350, A0A3E1NK05)
  D-glyceraldehyde 3-phosphate = dihydroxyacetone phosphate [RHEA:18585]
Member: phosphoenolpyruvate carboxykinase (ATP) (EC 4.1.1.49). Genes: pckA (DXN05_22385, A0A3E1NE03)
  oxaloacetate + ATP = phosphoenolpyruvate + ADP + CO2 [RHEA:18617]
